Organism: Laribacter hongkongensis HLHK9. Proteins placed by automatic annotation (unreviewed entries).

Member: cytochrome-c oxidase (EC 7.1.1.9). Genes: LHK_00995 (C1D5V6), coxA (LHK_00170, C1DA53)
  4 Fe(II)-[cytochrome c] + O2 + 8 H(+)(in) = 4 Fe(III)-[cytochrome c] + 2 H2O + 4 H(+)(out) [RHEA:11436]
Other members. Genes: LHK_00998 (C1D5V9)

Pathway: oxidative phosphorylation (energy metabolism) in Laribacter hongkongensis HLHK9.
